# Rap1 signaling pathway - Physeter macrocephalus (sperm whale)
KEGG pathway pcad04015
Organism: Physeter macrocephalus (sperm whale) (Eukaryotes > Animals > Mammals > Artiodactyla)
The steps and any description are KEGG's general ones. This genome's genes are matched to them by orthology.
Class: Environmental Information Processing > Signal transduction

Rap1 is a small GTPase that controls diverse processes, such as cell adhesion, cell-cell junction formation and cell polarity. Like all G proteins, Rap1 cycles between an inactive GDP-bound and an active GTP-bound conformation. A variety of extracellular signals control this cycle through the regulation of several unique guanine nucleotide exchange factors (GEFs) and GTPase activating proteins (GAPs). Rap1 plays a dominant role in the control of cell-cell and cell-matrix interactions by regulating the function of integrins and other adhesion molecules in various cell types. Rap1 also regulates MAP kinase (MAPK) activity in a manner highly dependent on the context of cell types.

[Interactions and regulation (reference wiring, genes placed by orthology)]
- DRD2/CNR1 activates GNAI2/GNAI1/GNAI3.
- Calcium cation binds CALM1 group (CALM1, CALM3, CALML4, 102977506 [CALM], 102988232 [CALM], 102996886 [CALM], 129392645 [CALM]).
- CALM1 group activates ADCY1 group (ADCY1, ADCY2, ADCY3, ADCY4, ADCY5, ADCY6, ADCY7, ADCY8, ADCY9).
- ADCY1 group activates 3',5'-Cyclic AMP.
- 3',5'-Cyclic AMP activates RAPGEF4/102987186 [RAPGEF3].
- RAPGEF4/102987186 [RAPGEF3] activates RAP1A/RAP1B/102989853 [RAP1B].
- MRAS inhibits RAPGEF5.
- RAPGEF5 activates RAP1A/RAP1B/102989853 [RAP1B].
- GDP binds RAP1A/RAP1B/102989853 [RAP1B].
- DOCK4 activates RAP1A/RAP1B/102989853 [RAP1B].
- F2R group (F2R, F2RL3, P2RY1, LPAR1, LPAR2, LPAR3, LPAR4, LPAR5, ADORA2A, ADORA2B) activates GNAS/102987258 [GNAS]/102988341 [GNAS] and 102979158 [GNAQ].
- 102979158 [GNAQ] activates PLCB3 group (PLCB3, PLCB1, PLCB2, PLCB4).
- PLCB3 group activates Diacylglycerol and Calcium cation.
- Calcium cation activates 102990537 [RASGRP2].
- 102990537 [RASGRP2] activates RAP1A/RAP1B/102989853 [RAP1B].
- Diacylglycerol activates RASGRP3.
- RASGRP3 activates RAP1A/RAP1B/102989853 [RAP1B].
- GNAS/102987258 [GNAS]/102988341 [GNAS] activates ADCY1 group.
- SIPA1L1 activates RAP1A/RAP1B/102989853 [RAP1B].
- RAP1A/RAP1B/102989853 [RAP1B] activates APBB1IP, ARAP3, the complex of SRC + FARP2, the complex of VAV2/VAV1/VAV3 + TIAM1, AFDN, KRIT1, RGS14, RASSF5, PRKD3/PRKD1/102988859 [PKD], BRAF, MAP2K3/MAP2K6, PIK3CB group (PIK3CB, PIK3CD, PIK3CA, PIK3R3, PIK3R1, PIK3R2) and PLCE1.
- RAP1A/RAP1B/102989853 [RAP1B] inhibits ID1 and RALGDS.
- RALGDS activates RALA/RALB and RAC1 group (RAC1, RAC2, RAC3, 102979195 [RAC1]).
- ID1 inhibits THBS1.
- ARAP3 activates RHOA.
- RHOA activates ACTG1/102988905 [ACTB_G1]/112063645 [ACTB_G1].
- APBB1IP activates TLN2/102990722 [TLN], PFN1 group (PFN1, PFN4, PFN3, PFN2, 112062567 [PFN]) and VASP/ENAH/EVL.
- TLN2/102990722 [TLN] activates ITGA2B/ITGB3.
- VASP/ENAH/EVL activates ACTG1/102988905 [ACTB_G1]/112063645 [ACTB_G1].
- PFN1 group activates ACTG1/102988905 [ACTB_G1]/112063645 [ACTB_G1].
- The complex of SRC + FARP2 activates CDC42.
- CDC42 activates ACTG1/102988905 [ACTB_G1]/112063645 [ACTB_G1] and the complex of PRKCZ/PRKCI + PARD6B/PARD6G/PARD6A + PARD3.
- RASSF5 activates ITGB2 group (ITGB2, ITGB1, 102973622 [ITGAL], 102987095 [ITGAM]).
- RGS14 activates ITGB2 group.
- KRIT1 activates CTNNB1.
- CTNNB1 activates CDH1.
- AFDN activates CTNND1.
- AFDN inhibits SIPA1.
- SIPA1 activates RAP1A/RAP1B/102989853 [RAP1B].
- CTNND1 activates CDH1.
- The complex of VAV2/VAV1/VAV3 + TIAM1 activates RAC1 group.
- RAC1 group activates the complex of PRKCZ/PRKCI + PARD6B/PARD6G/PARD6A + PARD3.
- PIK3CB group activates AKT3/AKT1/102990087 [AKT].
- MAP2K3/MAP2K6 activates MAPK12 group (MAPK12, MAPK11, MAPK14, MAPK13).
- BRAF activates MAP2K1/MAP2K2.
- MAP2K1/MAP2K2 activates MAPK1/MAPK3 by phosphorylation.
- PRKD3/PRKD1/102988859 [PKD] activates ITGB2 group.
- SIPA1L2 activates RAP1A/RAP1B/102989853 [RAP1B].
- EGF group (EGF, FGF1, FGF2, FGF3, FGF8, FGF10, FGF6, FGF5, FGF16, FGF9, FGF17, FGF20, FGF18, FGF7, FGF4, FGF19, FGF21, FGF23, NGF, INS, IGF1, PDGFA, PDGFB, PDGFD, PDGFC, CSF1, KITLG, VEGFA, VEGFB, PGF, VEGFD, VEGFC, HGF, ANGPT1, ANGPT2, ANGPT4, EFNA2, EFNA1, EFNA3, EFNA4, EFNA5) activates EGFR group (EGFR, FGFR1, FGFR2, FGFR3, FGFR4, NGFR, IGF1R, PDGFRA, PDGFRB, KIT, FLT1, FLT4, KDR, MET, TEK, EPHA2, 102996862 [CSF1R]).
- EGFR group activates PLCB3 group and CRKL/CRK.
- CRKL/CRK activates RAPGEF1.
- RAPGEF1 activates RAP1A/RAP1B/102989853 [RAP1B].
- CDH1 activates RAPGEF1.
- BCAR1 activates CRKL/CRK.
- CTNNB1 activates MAGI1/MAGI2/MAGI3.
- MAGI1/MAGI2/MAGI3 activates RAPGEF2/RAPGEF6.
- RAPGEF2/RAPGEF6 activates RAP1A/RAP1B/102989853 [RAP1B].
- LAT activates the complex of LCP2 + FYB1 + SKAP1.
- PLCG1 activates Diacylglycerol and Calcium cation.
- Diacylglycerol activates PRKCA/PRKCB/PRKCG.
- PRKCA/PRKCB/PRKCG activates PRKD3/PRKD1/102988859 [PKD].
- PRKD3/PRKD1/102988859 [PKD] activates RAP1A/RAP1B/102989853 [RAP1B].
- The complex of LCP2 + SKAP1 activates RAP1A/RAP1B/102989853 [RAP1B].
- GTP binds RAP1A/RAP1B/102989853 [RAP1B].
- HRAS group (HRAS, KRAS, NRAS, RRAS, 102992439 [NRAS]) activates BRAF, RAF1 and PLCE1.
- HRAS group binds GTP.
- RAF1 activates MAP2K1/MAP2K2.

[Genes]
- PIK3CB (102977108): phosphatidylinositol 4,5-bisphosphate 3-kinase catalytic subunit beta isoform [K00922; EC 2.7.1.153]
- PIK3CD (102978952): phosphatidylinositol 4,5-bisphosphate 3-kinase catalytic subunit delta isoform [K00922; EC 2.7.1.153]
- PIK3CA (102986098): phosphatidylinositol 4,5-bisphosphate 3-kinase catalytic subunit alpha isoform [K00922; EC 2.7.1.153]
- PLCG1 (102992700): 1-phosphatidylinositol 4,5-bisphosphate phosphodiesterase gamma-1 isoform X1 [K01116; EC 3.1.4.11]
- CTNNB1 (102987227): catenin beta-1 [K02105]
- CALM1 (102976671): calmodulin-1 [K02183]
- 102977506: uncharacterized protein LOC102977506 [K02183]
- 102988232: calmodulin-alpha [K02183]
- CALM3 (102988309): calmodulin-3 [K02183]
- CALML4 (102993731): calmodulin-like protein 4 isoform X1 [K02183]
- 102996886: calmodulin-1-like [K02183]
- 129392645: neo-calmodulin-like [K02183]
- NGF (102988669): beta-nerve growth factor isoform X2 [K02582]
- NGFR (102984762): tumor necrosis factor receptor superfamily member 16 [K02583]
- PIK3R3 (102975555): phosphatidylinositol 3-kinase regulatory subunit gamma [K02649]
- PIK3R1 (102991192): phosphatidylinositol 3-kinase regulatory subunit alpha isoform X2 [K02649]
- PIK3R2 (102991779): phosphatidylinositol 3-kinase regulatory subunit beta [K02649]
- PRKCA (102974888): protein kinase C alpha type [K02677; EC 2.7.11.13]
- HRAS (102994715): GTPase HRas isoform X2 [K02833]
- F2R (102983891): proteinase-activated receptor 1 [K03914]
- DRD2 (102984954): D(2) dopamine receptor [K04145]
- F2RL3 (102980399): coagulation factor II (thrombin) receptor-like 3 [K04236]
- PARD3 (102990471): partitioning defective 3 homolog isoform X1 [K04237]
- ADORA2A (102995267): adenosine receptor A2a [K04266]
- ADORA2B (102986621): adenosine receptor A2b isoform X1 [K04267]
- P2RY1 (102992428): P2Y purinoceptor 1 [K04270]
- LPAR4 (102976773): lysophosphatidic acid receptor 4 [K04275]
- CNR1 (102992769): cannabinoid receptor 1 [K04277]
- LPAR1 (102992144): lysophosphatidic acid receptor 1 [K04289]
- LPAR2 (102986483): lysophosphatidic acid receptor 2 [K04291]
- LPAR3 (102995933): lysophosphatidic acid receptor 3 [K04294]
- RAPGEF4 (102985646): rap guanine nucleotide exchange factor 4 isoform X2 [K04351]
- RAP1A (102985661): ras-related protein Rap-1A isoform X1 [K04353]
- EGF (102977431): pro-epidermal growth factor isoform X1 [K04357]
- FGF3 (102974068): fibroblast growth factor 3 [K04358]
- FGF8 (102974802): fibroblast growth factor 8 isoform X1 [K04358]
- FGF10 (102976992): fibroblast growth factor 10 [K04358]
- FGF6 (102981134): fibroblast growth factor 6 [K04358]
- FGF5 (102982984): fibroblast growth factor 5 [K04358]
- FGF16 (102985937): fibroblast growth factor 16 [K04358]
- FGF9 (102990012): fibroblast growth factor 9 [K04358]
- FGF17 (102992556): fibroblast growth factor 17 isoform X1 [K04358]
- FGF20 (102992726): fibroblast growth factor 20 [K04358]
- FGF18 (102993417): fibroblast growth factor 18 [K04358]
- FGF7 (102994154): fibroblast growth factor 7 [K04358]
- FGF4 (112067418): fibroblast growth factor 4 [K04358]
- PDGFA (102989848): platelet-derived growth factor subunit A [K04359]
- EGFR (102975467): epidermal growth factor receptor isoform X1 [K04361; EC 2.7.10.1]
- FGFR1 (102989551): fibroblast growth factor receptor 1 isoform X1 [K04362; EC 2.7.10.1]
- PDGFRA (102994349): platelet-derived growth factor receptor alpha [K04363; EC 2.7.10.1]
- BRAF (102986916): serine/threonine-protein kinase B-raf isoform X3 [K04365; EC 2.7.11.1]
- RAF1 (102987866): RAF proto-oncogene serine/threonine-protein kinase isoform X2 [K04366; EC 2.7.11.1]
- MAP2K1 (102992191): dual specificity mitogen-activated protein kinase kinase 1 [K04368; EC 2.7.12.2]
- MAP2K2 (102994150): dual specificity mitogen-activated protein kinase kinase 2 [K04369; EC 2.7.12.2]
- MAPK1 (102984305): mitogen-activated protein kinase 1 [K04371; EC 2.7.11.24]
- MAPK3 (102989074): mitogen-activated protein kinase 3 [K04371; EC 2.7.11.24]
- 102979195: rho-related BTB domain-containing protein 2 [K04392]
- RAC1 (102990276): ras-related C3 botulinum toxin substrate 1 isoform X2 [K04392]
- CDC42 (102975958): cell division control protein 42 homolog isoform X1 [K04393]
- MAP2K3 (102978047): dual specificity mitogen-activated protein kinase kinase 3 isoform X3 [K04432; EC 2.7.12.2]
- MAP2K6 (102982175): dual specificity mitogen-activated protein kinase kinase 6 isoform X2 [K04433; EC 2.7.12.2]
- CRKL (102990100): crk-like protein [K04438]
- CRK (102994214): adapter molecule crk isoform X1 [K04438]
- MAPK12 (102977531): mitogen-activated protein kinase 12 isoform X3 [K04441; EC 2.7.11.24]
- MAPK11 (102977994): mitogen-activated protein kinase 11 isoform X1 [K04441; EC 2.7.11.24]
- MAPK14 (102989111): mitogen-activated protein kinase 14 isoform X1 [K04441; EC 2.7.11.24]
- MAPK13 (102990302): mitogen-activated protein kinase 13 isoform X3 [K04441; EC 2.7.11.24]
- AKT3 (102976971): RAC-gamma serine/threonine-protein kinase isoform X3 [K04456; EC 2.7.11.1]
- AKT1 (102981524): RAC-alpha serine/threonine-protein kinase isoform X1 [K04456; EC 2.7.11.1]
- 102990087: RAC-beta serine/threonine-protein kinase [K04456; EC 2.7.11.1]
- RHOA (102983639): transforming protein RhoA [K04513]
- INS (112062628): insulin [K04526]
- GNAI2 (102996618): guanine nucleotide-binding protein G(i) subunit alpha-2 [K04630]
- GNAI1 (102996666): guanine nucleotide-binding protein G(i) subunit alpha-1 [K04630]
- GNAI3 (102997009): guanine nucleotide-binding protein G(i) subunit alpha-3 [K04630]
- 102987258: guanine nucleotide-binding protein G(s) subunit alpha [K04632]
- 102988341: guanine nucleotide-binding protein G(s) subunit alpha [K04632]
- GNAS (102993267): guanine nucleotide-binding protein G(s) subunit alpha isoform X2 [K04632]
- 102979158: guanine nucleotide-binding protein G(q) subunit alpha [K04634]
- ID1 (102984265): DNA-binding protein inhibitor ID-1 [K04680]
- IGF1R (102977826): insulin-like growth factor 1 receptor isoform X3 [K05087; EC 2.7.10.1]
- PDGFRB (102995915): platelet-derived growth factor receptor beta isoform X1 [K05089; EC 2.7.10.1]
- 102996862: macrophage colony-stimulating factor 1 receptor [K05090; EC 2.7.10.1]
- KIT (102985479): mast/stem cell growth factor receptor Kit isoform X1 [K05091; EC 2.7.10.1]
- FGFR2 (102982044): fibroblast growth factor receptor 2 isoform X3 [K05093; EC 2.7.10.1]
- FGFR3 (102982240): fibroblast growth factor receptor 3 isoform X4 [K05094; EC 2.7.10.1]
- FGFR4 (114483863): LOW QUALITY PROTEIN: fibroblast growth factor receptor 4 [K05095; EC 2.7.10.1]
- FLT1 (102986927): vascular endothelial growth factor receptor 1 isoform X1 [K05096; EC 2.7.10.1]
- FLT4 (102988868): vascular endothelial growth factor receptor 3 isoform X1 [K05097; EC 2.7.10.1]
- KDR (102986785): vascular endothelial growth factor receptor 2 isoform X5 [K05098; EC 2.7.10.1]
- MET (102987522): hepatocyte growth factor receptor [K05099; EC 2.7.10.1]
- EPHA2 (102996744): ephrin type-A receptor 2 isoform X1 [K05103; EC 2.7.10.1]
- TEK (102994335): angiopoietin-1 receptor isoform X1 [K05121; EC 2.7.10.1]
- GRIN1 (102987558): glutamate receptor ionotropic, NMDA 1 isoform X1 [K05208]
- GRIN2B (102992015): glutamate receptor ionotropic, NMDA 2B [K05210]
- VEGFA (102981739): vascular endothelial growth factor A isoform X7 [K05448]
- VEGFD (102980523): vascular endothelial growth factor D [K05449]
- VEGFC (102989984): vascular endothelial growth factor C isoform X2 [K05449]
- PDGFD (102985889): platelet-derived growth factor D isoform X1 [K05450]
- PDGFC (102995661): platelet-derived growth factor C isoform X1 [K05450]
- CSF1 (102974293): macrophage colony-stimulating factor 1 isoform X5 [K05453]
- IGF1 (102990550): insulin-like growth factor I isoform X1 [K05459]
- HGF (102992196): hepatocyte growth factor isoform X2 [K05460]
- KITLG (102973751): kit ligand isoform X1 [K05461]
- EFNA2 (102974882): ephrin-A2 [K05462]
- EFNA1 (102989089): ephrin-A1 isoform X2 [K05462]
- EFNA3 (102989372): ephrin-A3 isoform X1 [K05462]
- EFNA4 (102994898): ephrin-A4 isoform X1 [K05462]
- EFNA5 (102996270): ephrin-A5 isoform X1 [K05462]
- ANGPT1 (102995371): angiopoietin-1 [K05465]
- ANGPT2 (102977369): angiopoietin-2 isoform X1 [K05466]
- ANGPT4 (102974176): angiopoietin-4 [K05467]
- MAGI2 (102983116): membrane-associated guanylate kinase, WW and PDZ domain-containing protein 2 [K05629]
- MAGI1 (102992030): membrane-associated guanylate kinase, WW and PDZ domain-containing protein 1 isoform X3 [K05631]
- CDH1 (102988252): cadherin-1 isoform X2 [K05689]
- CTNND1 (102978519): catenin delta-1 isoform X1 [K05690]
- ACTG1 (102988048): actin, cytoplasmic 2 [K05692]
- 102988905: actin, cytoplasmic 1 [K05692]
- 112063645: actin, cytoplasmic 1 isoform X2 [K05692]
- AFDN (102990362): afadin isoform X6 [K05702]
- SRC (102983882): proto-oncogene tyrosine-protein kinase Src isoform X1 [K05704; EC 2.7.10.2]
- 102973622: integrin alpha-L [K05718]
- ITGB1 (102984702): integrin beta-1 isoform X2 [K05719]
- BCAR1 (102974736): breast cancer anti-estrogen resistance protein 1 isoform X3 [K05726]
- VAV2 (102973743): guanine nucleotide exchange factor VAV2 [K05730]
- VAV1 (102976346): proto-oncogene vav [K05730]
- VAV3 (102988564): guanine nucleotide exchange factor VAV3 [K05730]
- TIAM1 (102980632): rho guanine nucleotide exchange factor TIAM1 isoform X2 [K05731]
- ENAH (102982219): enabled [K05746]
- PFN1 (102982603): profilin-1 [K05759]
- PFN4 (102984411): profilin-4 isoform X1 [K05759]
- PFN3 (102987742): profilin-3 [K05759]
- PFN2 (102991887): profilin-2 isoform X2 [K05759]
- 112062567: profilin-2-like [K05759]
- PLCB3 (102974165): 1-phosphatidylinositol 4,5-bisphosphate phosphodiesterase beta-3 [K05858; EC 3.1.4.11]
- PLCB1 (102983015): 1-phosphatidylinositol 4,5-bisphosphate phosphodiesterase beta-1 isoform X1 [K05858; EC 3.1.4.11]
- PLCB2 (102985636): 1-phosphatidylinositol 4,5-bisphosphate phosphodiesterase beta-2 [K05858; EC 3.1.4.11]
- PLCB4 (102995357): 1-phosphatidylinositol 4,5-bisphosphate phosphodiesterase beta-4 isoform X2 [K05858; EC 3.1.4.11]
- PLCE1 (102989081): 1-phosphatidylinositol 4,5-bisphosphate phosphodiesterase epsilon-1 isoform X2 [K05860; EC 3.1.4.11]
- PRKCI (102982085): protein kinase C iota type isoform X3 [K06069; EC 2.7.11.13]
- PRKD3 (102977507): serine/threonine-protein kinase D3 isoform X1 [K06070; EC 2.7.11.13]
- PRKD1 (102987793): serine/threonine-protein kinase D1 isoform X2 [K06070; EC 2.7.11.13]
- 102988859: serine/threonine-protein kinase D2 [K06070; EC 2.7.11.13]
- FARP2 (102987500): FERM, ARHGEF and pleckstrin domain-containing protein 2 isoform X1 [K06082]
- PARD6B (102974585): partitioning defective 6 homolog beta isoform X1 [K06093]
- PARD6G (102981214): partitioning defective 6 homolog gamma [K06093]
- PARD6A (102994511): partitioning defective 6 homolog alpha [K06093]
- MAGI3 (102990176): membrane-associated guanylate kinase-related [K06112]
- TLN2 (102985630): talin-2 [K06271]
- 102990722: talin [K06271]
- VASP (102982276): vasodilator-stimulated phosphoprotein isoform X1 [K06274]
- RAPGEF1 (102992323): rap guanine nucleotide exchange factor 1 [K06277]
- 102987095: integrin alpha-M [K06461]
- ITGB2 (102983789): integrin beta-2 [K06464]
- ITGA2B (102994051): integrin alpha-IIb isoform X5 [K06476]
- ITGB3 (102988740): integrin beta-3 isoform X2 [K06493]
- LCP2 (102991742): lymphocyte cytosolic protein 2 [K07361]
- LAT (102977886): linker for activation of T-cells family member 1 isoform X1 [K07362]
- KRAS (102977125): GTPase KRas isoform X1 [K07827]
- NRAS (102982641): LOW QUALITY PROTEIN: GTPase NRas [K07828]
- 102992439: LOW QUALITY PROTEIN: GTPase NRas-like [K07828]
- RRAS (102986000): ras-related protein R-Ras [K07829]
- MRAS (102974392): ras-related protein M-Ras [K07831]
- RALA (102987577): ras-related protein Ral-A [K07834]
- RALB (102979041): ras-related protein Ral-B [K07835]
- RAP1B (102980344): ras-related protein Rap-1b [K07836]
- 102989853: Ras-related protein Rap-1B [K07836]
- RAC2 (102990552): ras-related C3 botulinum toxin substrate 2 isoform X1 [K07860]
- RAC3 (102992553): ras-related C3 botulinum toxin substrate 3 [K07861]
- SIPA1 (102987967): signal-induced proliferation-associated protein 1 isoform X2 [K08013]
- 102987186: rap guanine nucleotide exchange factor 3 isoform X2 [K08014]
- RASSF5 (102995774): ras association domain-containing protein 5 [K08015]
- RAPGEF2 (102982227): rap guanine nucleotide exchange factor 2 isoform X1 [K08018]
- RAPGEF5 (102980427): rap guanine nucleotide exchange factor 5 isoform X2 [K08019]
- RAPGEF6 (102989906): Rap guanine nucleotide exchange factor 6 [K08020]
- ADCY1 (102981199): adenylate cyclase type 1 [K08041; EC 4.6.1.1]
- ADCY2 (102991224): adenylate cyclase type 2 [K08042; EC 4.6.1.1]
- ADCY3 (102989136): adenylate cyclase type 3 isoform X3 [K08043; EC 4.6.1.1]
- ADCY4 (102985820): adenylate cyclase type 4 isoform X1 [K08044; EC 4.6.1.1]
- ADCY5 (102983319): adenylate cyclase type 5 [K08045; EC 4.6.1.1]
- ADCY6 (102986152): adenylate cyclase type 6 isoform X1 [K08046; EC 4.6.1.1]
- ADCY7 (102985075): adenylate cyclase type 7 isoform X4 [K08047; EC 4.6.1.1]
- ADCY8 (102975211): adenylate cyclase type 8 [K08048; EC 4.6.1.1]
- ADCY9 (102995803): adenylate cyclase type 9 [K08049; EC 4.6.1.1]
- LPAR5 (102981443): lysophosphatidic acid receptor 5 [K08390]
- RALGDS (102992808): ral guanine nucleotide dissociation stimulator isoform X8 [K08732]
- 102990537: RAS guanyl-releasing protein 2 [K12361]
- RASGRP3 (102983100): ras guanyl-releasing protein 3 isoform X2 [K12362]
- ARAP3 (102979637): arf-GAP with Rho-GAP domain, ANK repeat and PH domain-containing protein 3 [K12490]
- THBS1 (102995420): thrombospondin-1 [K16857]
- VEGFB (102978151): vascular endothelial growth factor B isoform X1 [K16858]
- PGF (102979244): placenta growth factor isoform X1 [K16859]
- PDGFB (102982885): platelet-derived growth factor subunit B isoform X1 [K17386]
- DOCK4 (102992982): dedicator of cytokinesis protein 4 isoform X1 [K17697]
- FYB1 (102977067): FYN binding protein [K17698]
- SKAP1 (102994992): src kinase associated phosphoprotein 1 [K17699]
- SIPA1L1 (102993991): signal-induced proliferation-associated 1 like protein 1 [K17701]
- SIPA1L2 (102985236): signal-induced proliferation-associated 1 like protein 2 [K17702]
- SIPA1L3 (102975651): signal-induced proliferation-associated 1 like protein 3 [K17703]
- APBB1IP (102990452): amyloid beta A4 precursor protein-binding family B member 1-interacting protein [K17704]
- KRIT1 (102992150): krev interaction trapped protein 1 [K17705]
- RGS14 (102987178): regulator of G-protein signaling 14 [K17706]
- FGF1 (102979009): fibroblast growth factor 1 isoform X2 [K18496]
- FGF2 (102989017): fibroblast growth factor 2 [K18497]
- PRKCZ (102988631): protein kinase C zeta type isoform X2 [K18952; EC 2.7.11.13]
- PRKCB (102974383): protein kinase C beta type [K19662; EC 2.7.11.13]
- PRKCG (102983841): protein kinase C gamma type [K19663; EC 2.7.11.13]
- FGF23 (102991966): fibroblast growth factor 23 [K22428]
- FGF21 (102973747): fibroblast growth factor 21 isoform X2 [K22429]
- FGF19 (102974372): fibroblast growth factor 19 [K22603]
- EVL (102997020): Ena/VASP-like protein [K23487]
